Protein lipoylation via endogenous pathway in Brenneria alni

Class: Protein modification. Proteins placed by automatic annotation (unreviewed entries).

Sub-pathway: protein N(6)-(lipoyl)lysine from octanoyl-[acyl-carrier-protein]
Step 1 of 2: lipoyl(octanoyl) transferase (EC 2.3.1.181). Genes: lipB (BIY29_09705, A0A421DP46)
  octanoyl-[ACP] + L-lysyl-[protein] = N(6)-octanoyl-L-lysyl-[protein] + holo-[ACP] + H(+) [RHEA:17665]
Step 2 of 2: lipoyl synthase (EC 2.8.1.8). Genes: lipA (BIY29_01985, A0A421DTN1)
  [[Fe-S] cluster scaffold protein carrying a second [4Fe-4S](2+) cluster] + N(6)-octanoyl-L-lysyl-[protein] + 2 oxidized [2Fe-2S]-[ferredoxin] + 2 S-adenosyl-L-methionine + 4 H(+) = [[Fe-S] cluster scaffold protein] + N(6)-[(R)-dihydrolipoyl]-L-lysyl-[protein] + 4 Fe(3+) + 2 hydrogen sulfide + 2 5'-deoxyadenosine + 2 L-methionine + 2 reduced [2Fe-2S]-[ferredoxin] [RHEA:16585]
